mevalonate pathway III (archaea) in Hypericibacter adhaerens
Subsystem of Hypericibacter-adhaerens (paromita98/RECONSTRUCTION-OF-GENOME-SCALE-METABOLIC-MODEL), a genome-scale metabolic model of Hypericibacter adhaerens. It holds 6 reactions and 8 genes.

reaction | equation | compartment | EC | gene rule | PMID
Acetyl-CoA:acetyl-CoA C-acetyltransferase | 2 Acetyl-CoA <=> CoA + Acetoacetyl-CoA | cytosol | 2.3.1.9 | NZ_CP042582_1_2041346_2042512 or NZ_CP042582_1_4502421_4503593 or NZ_CP042582_1_4973079_4971922 or NZ_CP042582_1_5308661_5309782 or NZ_CP042582_1_709560_708397 | -
acetyl-CoA:acetoacetyl-CoA C-acetyltransferase (thioester-hydrolysing, carboxymethyl-forming) | H2O + Acetyl-CoA + Acetoacetyl-CoA => H+ + CoA + HMG-CoA | cytosol | 2.3.3.10, 4.1.3.5 | - | -
(R)-Mevalonate:NADP+ oxidoreductase (CoA acylating) | 2 H+ + 2 NADPH + HMG-CoA => 2 NADP + CoA + Mevalonic acid | cytosol | 1.1.1.34 | NZ_CP042582_1_617440_616187 | -
Isopentenyl-diphosphate delta3-delta2-isomerase | Isopentenyldiphosphate <=> DMAPP | cytosol | 5.3.3.2 | - | -
butanoyl-CoA:acetyl-CoA C-butanoyltransferase | Acetyl-CoA + Butyryl-CoA <=> CoA + 3-Oxohexanoyl-CoA | cytosol | 2.3.1.9, 2.3.1.16 | NZ_CP042582_1_4502391_4503671 or NZ_CP042582_1_4973085_4971922 | -
Isopentenyl phosphate isomerase | Isopentenyl phosphate <=> DMAP | cytosol | 5.3.3.2 | - | -